Organism: Rhodococcus rhodnii LMG 5362. Proteins placed by automatic annotation (unreviewed entries).

Sub-pathway: D-ribose 5-phosphate from beta-D-ribopyranose
Step 2 of 2: ribokinase (EC 2.7.1.15). Genes: rbsK (Rrhod_2222, R7WR29)
  D-ribose + ATP = D-ribose 5-phosphate + ADP + H(+) [RHEA:13697]

Pathway: D-ribose degradation (carbohydrate metabolism) in Rhodococcus rhodnii LMG 5362.
